Pathway: Pentose and glucuronate interconversions - Chryseobacterium nepalense
KEGG pathway cnp00040
Organism: Chryseobacterium nepalense (Prokaryotes > Bacteria > Bacteroidota > Chryseobacterium)
The steps and any description are KEGG's general ones. This genome's genes are matched to them by orthology.
Class: Metabolism > Carbohydrate metabolism

Galacturonate degradation, bacteria, galacturonate => pyruvate + glyceraldehyde-3P (module M00631, complete in this genome):
Step 1: D-Galacturonate <=> D-Tagaturonate (R01983, EC 5.3.1.12). Catalysed by glucuronate isomerase: uxaC (M0D58_07830).
Step 2: D-Tagaturonate => D-Altronate. D-Altronate + NAD+ <=> D-Tagaturonate + NADH + H+ (R02555, EC 1.1.1.58). Catalysed by tagaturonate reductase: M0D58_07810.
Step 3: D-Altronate => 2-Dehydro-3-deoxy-D-gluconate. D-Altronate <=> 2-Dehydro-3-deoxy-D-gluconate + H2O (R01540, EC 4.2.1.7). Catalysed by altronate hydrolase: M0D58_07805.
Step 4: 2-Dehydro-3-deoxy-D-gluconate <=> 2-Dehydro-3-deoxy-6-phospho-D-gluconate. ATP + 2-Dehydro-3-deoxy-D-gluconate <=> ADP + 2-Dehydro-3-deoxy-6-phospho-D-gluconate (R01541, EC 2.7.1.45). Catalysed by 2-dehydro-3-deoxygluconokinase: M0D58_07825.
Step 5: 2-Dehydro-3-deoxy-6-phospho-D-gluconate <=> Pyruvate + D-Glyceraldehyde 3-phosphate. 2-Dehydro-3-deoxy-6-phospho-D-gluconate <=> D-Glyceraldehyde 3-phosphate + Pyruvate (R05605, EC 4.1.2.14). Catalysed by 2-dehydro-3-deoxyphosphogluconate aldolase / (4S)-4-hydroxy-2-oxoglutarate aldolase: eda (M0D58_07820).

Further reactions:
- UDP-glucose <=> UDP-glucuronate. UDP-glucose + H2O + 2 NAD+ <=> UDP-glucuronate + 2 NADH + 2 H+ (R00286, EC 1.1.1.22). Catalysed by UDPglucose 6-dehydrogenase: M0D58_12795.
- D-Xylulose <=> D-Xylulose 5-phosphate. ATP + D-Xylulose <=> ADP + D-Xylulose 5-phosphate (R01639, EC 2.7.1.17). Catalysed by xylulokinase: M0D58_01305.
- Pectin => Pectate. Pectin + n H2O <=> n Methanol + Pectate (R02362, EC 3.1.1.11). Catalysed by pectinesterase: M0D58_07855, M0D58_07890.
- D-Glucuronate <=> D-Fructuronate (R01482, EC 5.3.1.12). Catalysed by glucuronate isomerase: uxaC.
- D-Mannonate <=> 2-Dehydro-3-deoxy-D-gluconate. D-Mannonate <=> 2-Dehydro-3-deoxy-D-gluconate + H2O (R05606, EC 4.2.1.8). Catalysed by mannonate dehydratase: uxuA (M0D58_01325).
- L-Xylulose <=> L-Lyxose (R01906, EC 5.3.1.-). Catalysed by L-rhamnose isomerase / sugar isomerase: M0D58_00835.
- D-Xylose <=> D-Xylulose (R01432, EC 5.3.1.5). Catalysed by xylose isomerase: xylA (M0D58_01310).
- Pectate => 4-(4-Deoxy-alpha-D-gluc-4-enuronosyl)-D-galacturonate. Pectate <=> 4-(4-Deoxy-alpha-D-gluc-4-enuronosyl)-D-galacturonate + Pectate (R02361, EC 4.2.2.2). Catalysed by pectate lyase: M0D58_07905.
- 5-Dehydro-4-deoxy-D-glucuronate <=> (4S)-4,6-Dihydroxy-2,5-dioxohexanoate (R04383, EC 5.3.1.17). Catalysed by 4-deoxy-L-threo-5-hexosulose-uronate ketol-isomerase: kduI (M0D58_07840).
- 4-Deoxy-L-threo-hex-4-enopyranuronate <=> 5-Dehydro-4-deoxy-D-glucuronate (R13196, EC 4.2.99.25). Catalysed by unsaturated pyranuronate lyase: M0D58_07900.
- D-Ribulose 5-phosphate <=> D-Xylulose 5-phosphate (R01529, EC 5.1.3.1). Catalysed by ribulose-phosphate 3-epimerase: rpe (M0D58_02255).
- D-Ribulose <=> D-Ribulose 5-phosphate. ATP + D-Ribulose <=> ADP + D-Ribulose 5-phosphate (R01526, EC 2.7.1.16). Catalysed by L-ribulokinase: M0D58_01415.
- L-Arabinose <=> L-Ribulose (R01761, EC 5.3.1.4). Catalysed by L-arabinose isomerase: araA (M0D58_01425).
- L-Ribulose <=> L-Ribulose 5-phosphate. ATP + L-Ribulose <=> ADP + L-Ribulose 5-phosphate (R02439, EC 2.7.1.16). Catalysed by L-ribulokinase: M0D58_01415.
- L-Ribulose 5-phosphate <=> D-Xylulose 5-phosphate (R05850, EC 5.1.3.4). Catalysed by L-ribulose-5-phosphate 4-epimerase: M0D58_01420.

Modules complete in this genome:
- Galacturonate degradation, bacteria, galacturonate => pyruvate + glyceraldehyde-3P (M00631)
